Organism: Planktosalinus lacus. Proteins placed by automatic annotation (unreviewed entries).

Sub-pathway: IMP from 5-formamido-1-(5-phospho-D-ribosyl)imidazole-4-carboxamide
Step 1 of 1: IMP cyclohydrolase (EC 3.5.4.10); phosphoribosylaminoimidazolecarboxamide formyltransferase (EC 2.1.2.3). Genes: purH (GCM10011312_07570, A0A8J2V8N3)
  IMP + H2O = 5-formamido-1-(5-phospho-D-ribosyl)imidazole-4-carboxamide [RHEA:18445]
  (6R)-10-formyltetrahydrofolate + 5-amino-1-(5-phospho-beta-D-ribosyl)imidazole-4-carboxamide = 5-formamido-1-(5-phospho-D-ribosyl)imidazole-4-carboxamide + (6S)-5,6,7,8-tetrahydrofolate [RHEA:22192]

Sub-pathway: N(1)-(5-phospho-D-ribosyl)glycinamide from 5-phospho-alpha-D-ribose 1-diphosphate
Step 2 of 2: phosphoribosylamine--glycine ligase (EC 6.3.4.13). Genes: purD (GCM10011312_00410, A0A8J2V743)
  5-phospho-beta-D-ribosylamine + glycine + ATP = N(1)-(5-phospho-beta-D-ribosyl)glycinamide + ADP + phosphate + H(+) [RHEA:17453]

Sub-pathway: N(2)-formyl-N(1)-(5-phospho-D-ribosyl)glycinamide from N(1)-(5-phospho-D-ribosyl)glycinamide (10-formyl THF route)
Step 1 of 1: phosphoribosylglycinamide formyltransferase 1 (EC 2.1.2.2). Genes: purN (GCM10011312_01690, A0A8J2Y849)
  N(1)-(5-phospho-beta-D-ribosyl)glycinamide + (6R)-10-formyltetrahydrofolate = N(2)-formyl-N(1)-(5-phospho-beta-D-ribosyl)glycinamide + (6S)-5,6,7,8-tetrahydrofolate + H(+) [RHEA:15053]

Sub-pathway: 5-amino-1-(5-phospho-D-ribosyl)imidazole from N(2)-formyl-N(1)-(5-phospho-D-ribosyl)glycinamide
Step 1 of 2: phosphoribosylformylglycinamidine synthase (EC 6.3.5.3). Genes: purL (GCM10011312_07040, A0A8J2V7W3)
  N(2)-formyl-N(1)-(5-phospho-beta-D-ribosyl)glycinamide + L-glutamine + ATP + H2O = 2-formamido-N(1)-(5-O-phospho-beta-D-ribosyl)acetamidine + L-glutamate + ADP + phosphate + H(+) [RHEA:17129]
Step 2 of 2: phosphoribosylformylglycinamidine cyclo-ligase (EC 6.3.3.1). Genes: purM (GCM10011312_14370, A0A8J2VAI7)
  2-formamido-N(1)-(5-O-phospho-beta-D-ribosyl)acetamidine + ATP = 5-amino-1-(5-phospho-beta-D-ribosyl)imidazole + ADP + phosphate + H(+) [RHEA:23032]

Sub-pathway: 5-amino-1-(5-phospho-D-ribosyl)imidazole-4-carboxylate from 5-amino-1-(5-phospho-D-ribosyl)imidazole (N5-CAIR route)
Step 1 of 2: 5-(carboxyamino)imidazole ribonucleotide synthase (EC 6.3.4.18). Genes: purK (GCM10011312_09080, A0A8J2V9D7)
  5-amino-1-(5-phospho-beta-D-ribosyl)imidazole + hydrogencarbonate + ATP = 5-carboxyamino-1-(5-phospho-D-ribosyl)imidazole + ADP + phosphate + 2 H(+) [RHEA:19317]
Step 2 of 2: 5-(carboxyamino)imidazole ribonucleotide mutase (EC 5.4.99.18). Genes: purE (GCM10011312_09070, A0A8J2V8X8)
  5-carboxyamino-1-(5-phospho-D-ribosyl)imidazole + H(+) = 5-amino-1-(5-phospho-D-ribosyl)imidazole-4-carboxylate [RHEA:13193]

Sub-pathway: 5-amino-1-(5-phospho-D-ribosyl)imidazole-4-carboxamide from 5-amino-1-(5-phospho-D-ribosyl)imidazole-4-carboxylate
Step 1 of 2: phosphoribosylaminoimidazolesuccinocarboxamide synthase (EC 6.3.2.6). Genes: purC (GCM10011312_24380, A0A8J2VEG9)
  5-amino-1-(5-phospho-D-ribosyl)imidazole-4-carboxylate + L-aspartate + ATP = (2S)-2-[5-amino-1-(5-phospho-beta-D-ribosyl)imidazole-4-carboxamido]succinate + ADP + phosphate + 2 H(+) [RHEA:22628]
Step 2 of 2: adenylosuccinate lyase (EC 4.3.2.2). Genes: purB (GCM10011312_21080, A0A8J2VCN2)
  (2S)-2-[5-amino-1-(5-phospho-beta-D-ribosyl)imidazole-4-carboxamido]succinate = 5-amino-1-(5-phospho-beta-D-ribosyl)imidazole-4-carboxamide + fumarate [RHEA:23920]
  N(6)-(1,2-dicarboxyethyl)-AMP = fumarate + AMP [RHEA:16853]

Pathway: IMP biosynthesis via de novo pathway (purine metabolism) in Planktosalinus lacus.
